Pentose phosphate pathway - Lonchura striata (white-rumped munia)
KEGG pathway lsr00030
Organism: Lonchura striata (white-rumped munia) (Eukaryotes > Animals > Birds > Passeriformes)
Genes are placed on KEGG's reference pathway by orthology. The organism may not use every step.
Class: Metabolism > Carbohydrate metabolism

The pentose phosphate pathway is a process of glucose turnover that produces NADPH as reducing equivalents and pentoses as essential parts of nucleotides. There are two different phases in the pathway. One is irreversible oxidative phase in which glucose-6P is converted to ribulose-5P by oxidative decarboxylation, and NADPH is generated. The other is reversible non-oxidative phase in which phosphorylated sugars are interconverted to generate xylulose-5P, ribulose-5P, and ribose-5P. Phosphoribosyl pyrophosphate (PRPP) formed from ribose-5P is an activated compound used in the biosynthesis of histidine and purine/pyrimidine nucleotides. This pathway map also shows the Entner-Doudoroff pathway where 6-P-gluconate is dehydrated and then cleaved into pyruvate and glyceraldehyde-3P.

## Pentose phosphate pathway (Pentose phosphate cycle) (module M00004, complete in this genome)
(1) beta-D-Glucose 6-phosphate => D-Glucono-1,5-lactone 6-phosphate. beta-D-Glucose 6-phosphate + NADP+ <=> D-Glucono-1,5-lactone 6-phosphate + NADPH + H+ (R02736, EC 1.1.1.363, 1.1.1.49). Catalysed by glucose-6-phosphate 1-dehydrogenase: G6PD (110483050); hexose-6-phosphate dehydrogenase: H6PD (110474401). Alternatively: beta-D-Glucose 6-phosphate + NAD+ <=> D-Glucono-1,5-lactone 6-phosphate + NADH + H+ (R10907, EC 1.1.1.363). Catalysed by glucose-6-phosphate 1-dehydrogenase: G6PD.
(2) D-Glucono-1,5-lactone 6-phosphate => 6-Phospho-D-gluconate. D-Glucono-1,5-lactone 6-phosphate + H2O <=> 6-Phospho-D-gluconate (R02035, EC 3.1.1.31). Catalysed by 6-phosphogluconolactonase: PGLS (110479073); hexose-6-phosphate dehydrogenase: H6PD.
(3) 6-Phospho-D-gluconate => D-Ribulose 5-phosphate. 6-Phospho-D-gluconate + NADP+ <=> D-Ribulose 5-phosphate + CO2 + NADPH + H+ (R01528, EC 1.1.1.44). Catalysed by 6-phosphogluconate dehydrogenase: PGD (110470299). Alternatively: 6-Phospho-D-gluconate + NAD+ <=> D-Ribulose 5-phosphate + CO2 + NADH + H+ (R10221, EC 1.1.1.343). Catalysed by 6-phosphogluconate dehydrogenase: PGD.
(4) D-Ribulose 5-phosphate <=> D-Xylulose 5-phosphate (R01529, EC 5.1.3.1). Catalysed by ribulose-phosphate 3-epimerase: RPE (110471677).
(5) From the product of step 3: D-Ribulose 5-phosphate <=> D-Ribose 5-phosphate. D-Ribose 5-phosphate <=> D-Ribulose 5-phosphate (R01056, EC 5.3.1.6). Catalysed by ribose 5-phosphate isomerase A: RPIA (110473312).
(6) D-Ribose 5-phosphate + D-Xylulose 5-phosphate <=> Sedoheptulose 7-phosphate + D-Glyceraldehyde 3-phosphate. Sedoheptulose 7-phosphate + D-Glyceraldehyde 3-phosphate <=> D-Ribose 5-phosphate + D-Xylulose 5-phosphate (R01641, EC 2.2.1.1). Catalysed by transketolase: TKT (110471998).
(7) Sedoheptulose 7-phosphate + D-Glyceraldehyde 3-phosphate <=> D-Erythrose 4-phosphate + D-Fructose 6-phosphate (R08575, EC 2.2.1.2). Catalysed by transaldolase: TALDO1 (110481256).
(8) D-Erythrose 4-phosphate + D-Xylulose 5-phosphate <=> D-Fructose 6-phosphate + D-Glyceraldehyde 3-phosphate. D-Fructose 6-phosphate + D-Glyceraldehyde 3-phosphate <=> D-Erythrose 4-phosphate + D-Xylulose 5-phosphate (R01067, EC 2.2.1.1). Catalysed by transketolase: TKT.
(9) D-Fructose 6-phosphate <=> alpha-D-Glucose 6-phosphate. alpha-D-Glucose 6-phosphate <=> D-Fructose 6-phosphate (R13199, EC 5.3.1.9). Catalysed by glucose-6-phosphate isomerase: GPI (110473825).
(10) alpha-D-Glucose 6-phosphate <=> beta-D-Glucose 6-phosphate (R02739, EC 5.3.1.9). Catalysed by glucose-6-phosphate isomerase: GPI.

## Further reactions
D-Fructose 6-phosphate => D-Fructose 1,6-bisphosphate. ATP + D-Fructose 6-phosphate <=> ADP + D-Fructose 1,6-bisphosphate (R00756, EC 2.7.1.11). Catalysed by 6-phosphofructokinase 1: PFKP (110469760), PFKL (110476465), PFKM (110480527).
D-Fructose 1,6-bisphosphate <=> D-Glyceraldehyde 3-phosphate. D-Fructose 1,6-bisphosphate <=> Glycerone phosphate + D-Glyceraldehyde 3-phosphate (R01068, EC 4.1.2.13). Catalysed by fructose-bisphosphate aldolase, class I: ALDOB (110479238), ALDOC (110482035), ALDOA (110482500).
D-Ribose 5-phosphate <=> 5-Phospho-alpha-D-ribose 1-diphosphate. ATP + D-Ribose 5-phosphate <=> AMP + 5-Phospho-alpha-D-ribose 1-diphosphate (R01049, EC 2.7.6.1). Catalysed by ribose-phosphate pyrophosphokinase: PRPS1 (110472634), PRPS2 (110473213).
D-Fructose 1,6-bisphosphate => D-Fructose 6-phosphate. D-Fructose 1,6-bisphosphate + H2O <=> D-Fructose 6-phosphate + Orthophosphate (R00762, EC 3.1.3.11). Catalysed by fructose-1,6-bisphosphatase I: FBP2 (110471010), 110471011.
alpha-D-Glucose 6-phosphate <=> beta-D-Fructose 6-phosphate (R02740, EC 5.3.1.9). Catalysed by glucose-6-phosphate isomerase: GPI.
D-Gluconic acid => 6-Phospho-D-gluconate. ATP + D-Gluconic acid <=> ADP + 6-Phospho-D-gluconate (R01737, EC 2.7.1.12). Catalysed by gluconokinase: IDNK (110472605).
D-Glycerate => 2-Phospho-D-glycerate. D-Glycerate + ATP <=> 2-Phospho-D-glycerate + ADP (R08572, EC 2.7.1.165). Catalysed by glycerate 2-kinase: GLYCTK (110472142).
D-Glucono-1,5-lactone => D-Gluconic acid. D-Glucono-1,5-lactone + H2O <=> D-Gluconic acid (R01519, EC 3.1.1.17). Catalysed by gluconolactonase: 110479365, 110479384.
D-Ribose <=> D-Ribose 5-phosphate. ATP + D-Ribose <=> ADP + D-Ribose 5-phosphate (R01051, EC 2.7.1.15). Catalysed by ribokinase: RBKS (110482777).
alpha-D-Ribose 1-phosphate <=> D-Ribose 5-phosphate (R01057, EC 5.4.2.2, 5.4.2.7). Catalysed by phosphoglucomutase: PGM1 (110474479); phosphoglucomutase / phosphopentomutase: PGM2 (110471999).
Sedoheptulose => Sedoheptulose 7-phosphate. ATP + Sedoheptulose <=> ADP + Sedoheptulose 7-phosphate (R01844, EC 2.7.1.14). Catalysed by sedoheptulokinase: SHPK (110467680).
2-Deoxy-D-ribose 1-phosphate <=> 2-Deoxy-D-ribose 5-phosphate (R02749, EC 5.4.2.7). Catalysed by phosphoglucomutase / phosphopentomutase: PGM2.
2-Deoxy-D-ribose 5-phosphate <=> D-Glyceraldehyde 3-phosphate. 2-Deoxy-D-ribose 5-phosphate <=> D-Glyceraldehyde 3-phosphate + Acetaldehyde (R01066, EC 4.1.2.4). Catalysed by deoxyribose-phosphate aldolase: DERA (110472963).
Deoxyribose <=> 2-Deoxy-D-ribose 5-phosphate. 2-Deoxy-D-ribose 5-phosphate + ADP <=> Deoxyribose + ATP (R02750, EC 2.7.1.15). Catalysed by ribokinase: RBKS.

## Modules complete in this genome
Pentose phosphate pathway (Pentose phosphate cycle) (M00004)
PRPP biosynthesis, ribose-5P => PRPP (M00005)
Pentose phosphate pathway, oxidative phase, glucose-6P => ribulose-5P (M00006)
Pentose phosphate pathway, non-oxidative phase, fructose-6P => ribose-5P (M00007)
